# Protein translocation > peroxisome > importomer translocation system > receptor polyubiquitination system

Organism: Olea europaea
Source: MapMan bin assignment (PLAZA 5.0)

Protein translocation > peroxisome > importomer translocation system > receptor polyubiquitination system > component Pex2 (1):
- Oeu000462.1

Protein translocation > peroxisome > importomer translocation system > receptor polyubiquitination system > component Pex10 (1):
Oeu027284.3

Identifier: 23.4.1.4
Parent bin: Protein translocation > peroxisome > importomer translocation system
Child terms with annotated genes: Protein translocation > peroxisome > importomer translocation system > receptor polyubiquitination system > component Pex2 (1); Protein translocation > peroxisome > importomer translocation system > receptor polyubiquitination system > component Pex10 (1)
